EMBL GEMs Methylacidiphilum fumariolicum SolV: Transport
Organism: Methylacidiphilum fumariolicum SolV
37 reactions and 22 genes.
The model file names no subsystems; reactions are grouped by the subsystem or pathway that their identifiers have in BiGG, VMH, KEGG or MetaCyc, so a group may be only a fragment of its pathway.

1. N acetyl D mannosamine proton symport
   N-Acetyl-D-mannosamine [extracellular space] + H+ [extracellular space] => N-Acetyl-D-mannosamine [cytosol] + H+ [cytosol]

2. L asparagine reversible transport via proton symport
   L-Asparagine [extracellular space] + H+ [extracellular space] <=> L-Asparagine [cytosol] + H+ [cytosol]

3. Cadmium transport out via ABC system, EC 3.6.3.46
   ATP [cytosol] + Cadmium [cytosol] + H2O [cytosol] => ADP [cytosol] + H+ [cytosol] + Phosphate [cytosol] + Cadmium [extracellular space]
   Genes: WP_009059764.1

4. Citrate transport in via Ni complex
   Citrate [extracellular space] + H+ [extracellular space] + Nickel [extracellular space] => Citrate [cytosol] + H+ [cytosol] + Nickel [cytosol]

5. Citrate transport in via Co complex
   Citrate [extracellular space] + Co2+ [extracellular space] + H+ [extracellular space] => Citrate [cytosol] + Co2+ [cytosol] + H+ [cytosol]

6. Citrate transport in via Zn complex
   Citrate [extracellular space] + H+ [extracellular space] + Zinc [extracellular space] => Citrate [cytosol] + H+ [cytosol] + Zinc [cytosol]

7. Copper export via ATPase, EC 3.6.3.4
   ATP [cytosol] + Cu2+ [cytosol] + H2O [cytosol] => ADP [cytosol] + H+ [cytosol] + Phosphate [cytosol] + Cu2+ [extracellular space]
   Genes: WP_009058127.1 or WP_009058350.1 or WP_009059764.1

8. Cys Gly transport in via symport
   Cys-Gly [extracellular space] + H+ [extracellular space] => Cys-Gly [cytosol] + H+ [cytosol]

9. D-alanine transport via proton symport
   D-Alanine [extracellular space] + H+ [extracellular space] <=> D-Alanine [cytosol] + H+ [cytosol]

10. Dodecanoate transport via proton symport
   Dodecanoate (n-C12:0) [periplasm] + H+ [periplasm] => Dodecanoate (n-C12:0) [cytosol] + H+ [cytosol]

11. D-serine transport via proton symport
   H+ [extracellular space] + D-Serine [extracellular space] <=> H+ [cytosol] + D-Serine [cytosol]

12. Iron (II) transport via ABC system
   ATP [cytosol] + H2O [cytosol] + Fe2+ [extracellular space] => ADP [cytosol] + Fe2+ [cytosol] + H+ [cytosol] + Phosphate [cytosol]
   Genes: WP_009058254.1 or WP_009058679.1

13. Iron (III) transport via ABC system, EC 3.6.3.30
   ATP [cytosol] + H2O [cytosol] + Fe3+ [extracellular space] => ADP [cytosol] + Fe3+ [cytosol] + H+ [cytosol] + Phosphate [cytosol]
   Genes: WP_009058102.1 and WP_009058104.1 and WP_045086426.1

14. D-fructose transport via PEP:Pyr PTS
   Phosphoenolpyruvate [cytosol] + D-Fructose [extracellular space] => D-Fructose 1-phosphate [cytosol] + Pyruvate [cytosol]
   Genes: WP_009060491.1

15. D-glucuronate transport via proton symport, reversible
   D-Glucuronate [extracellular space] + H+ [extracellular space] <=> D-Glucuronate [cytosol] + H+ [cytosol]

16. Glycogen transport in
   Glycogen [extracellular space] => Glycogen [cytosol]

17. Hexadecanoate transport via proton symport
   H+ [periplasm] + Hexadecanoate (n-C16:0) [periplasm] => H+ [cytosol] + Hexadecanoate (n-C16:0) [cytosol]

18. Hexanesulfonate transport via ABC system
   ATP [cytosol] + H2O [cytosol] + Hexanesulfonate [extracellular space] => ADP [cytosol] + H+ [cytosol] + Phosphate [cytosol] + Hexanesulfonate [cytosol]

19. Indoleacetaldehyde transport  extracellular
   Indole 3 acetaldehyde [cytosol] <=> Indole 3 acetaldehyde [extracellular space]

20. Potassium ABC transporter, EC 3.6.3.12
   ATP [cytosol] + H2O [cytosol] + Potassium [extracellular space] => ADP [cytosol] + H+ [cytosol] + Potassium [cytosol] + Phosphate [cytosol]
   Genes: WP_009061975.1 and WP_009061977.1 and WP_009061979.1

21. Lactose transport via PEP:Pyr PTS
   Phosphoenolpyruvate [cytosol] + Lactose [extracellular space] => Pyruvate [cytosol] + Lactose-6-phosphate [cytosol]

22. L-leucine transport in via sodium symport
   L-Leucine [periplasm] + Sodium [periplasm] <=> L-Leucine [cytosol] + Sodium [cytosol]

23. MALTHPabc
   ATP [cytosol] + H2O [cytosol] + Maltoheptaose [extracellular space] => ADP [cytosol] + H+ [cytosol] + Maltoheptaose [cytosol] + Phosphate [cytosol]

24. D-mannose transport via PEP:Pyr PTS
   Phosphoenolpyruvate [cytosol] + D-Mannose [extracellular space] => D-Mannose 6-phosphate [cytosol] + Pyruvate [cytosol]
   Genes: WP_009060491.1 and WP_009061661.1 and WP_009061663.1

25. Manganese transport in via proton symport
   H+ [extracellular space] + Mn2+ [extracellular space] => H+ [cytosol] + Mn2+ [cytosol]
   Genes: WP_009058726.1

26. Molybdate transport via ABC system, EC 3.6.3.29
   ATP [cytosol] + H2O [cytosol] + Molybdate [extracellular space] => ADP [cytosol] + H+ [cytosol] + Molybdate [cytosol] + Phosphate [cytosol]
   Genes: (WP_009058802.1 and WP_009058803.1 and WP_009058804.1) or (WP_009058439.1 and WP_009058802.1 and WP_009058803.1 and WP_009058804.1)

27. Nitrate transport in via proton symport
   H+ [extracellular space] + Nitrate [extracellular space] => H+ [cytosol] + Nitrate [cytosol]
   Genes: WP_009058617.1

28. O-antigen unit (O5) translocase
   H+ [periplasm] + Undecaprenyl diphosphate galactose-rhamnose-mannose-abequose-acetyl [cytosol] => H+ [cytosol] + Undecaprenyl diphosphate galactose-rhamnose-mannose-abequose-acetyl [periplasm]

29. O-antigen unit (O5) translocase
   Undecaprenyl diphosphate galactose-rhamnose-mannose-abequose-acetyl [periplasm] => Undecaprenyl diphosphate galactose-rhamnose-mannose-abequose-acetyl [extracellular space]

30. Octadecanoate transport via proton symport
   H+ [periplasm] + Octadecanoate (n-C18:0) [periplasm] => H+ [cytosol] + Octadecanoate (n-C18:0) [cytosol]

31. Octadecenoate transport via proton symport
   H+ [periplasm] + Octadecenoate (n-C18:1) [periplasm] => H+ [cytosol] + Octadecenoate (n-C18:1) [cytosol]

32. Phosphate transport via ABC system, EC 3.6.3.27
   ATP [cytosol] + H2O [cytosol] + Phosphate [extracellular space] => ADP [cytosol] + H+ [cytosol] + 2 Phosphate [cytosol]
   Genes: WP_009059463.1

33. Sulfur diffusion
   Sulfur [extracellular space] <=> Sulfur [cytosol]
   Genes: none (spontaneous)

34. Trehalose transport via PEP:Pyr PTS, EC 2.7.1.69
   Phosphoenolpyruvate [cytosol] + Trehalose [extracellular space] => Pyruvate [cytosol] + Alpha,alpha'-Trehalose 6-phosphate [cytosol]

35. Tetradecanoate transport via proton symport
   H+ [periplasm] + Tetradecanoate (n-C14:0) [periplasm] => H+ [cytosol] + Tetradecanoate (n-C14:0) [cytosol]

36. Calcium transport inout via proton antiporter
   Calcium [cytosol] + H+ [extracellular space] <=> H+ [cytosol] + Calcium [extracellular space]
   Genes: WP_009058295.1

37. Citrate transport in via Ca complex
   Calcium [extracellular space] + Citrate [extracellular space] + H+ [extracellular space] => Calcium [cytosol] + Citrate [cytosol] + H+ [cytosol]